# Protein degradation > peptidase families > metallopeptidase activities > FtsH endopeptidase activities

Organism: Galdieria sulphuraria
Source: MapMan bin assignment (Mercator4 X4, Ensembl Plants 39)

Protein degradation > peptidase families > metallopeptidase activities > FtsH endopeptidase activities > FtsH mitochondrial protease complexes (4):
Gasu_06450 Gasu_26790 Gasu_44770 Gasu_58030

Protein degradation > peptidase families > metallopeptidase activities > FtsH endopeptidase activities > FtsH plastidial protease complexes (3):
- Gasu_09840 (AAA-type ATPase)
- Gasu_12860 (AAA-type ATPase)
- Gasu_40260

Identifier: 19.5.5.8
Parent bin: Protein degradation > peptidase families > metallopeptidase activities
Child terms with annotated genes: Protein degradation > peptidase families > metallopeptidase activities > FtsH endopeptidase activities > FtsH mitochondrial protease complexes (4); Protein degradation > peptidase families > metallopeptidase activities > FtsH endopeptidase activities > FtsH plastidial protease complexes (3)
